EMBL GEMs Spirosoma luteum DSM 19990: Fatty acid activation
Organism: Spirosoma luteum DSM 19990
3 reactions and 1 gene.
The model file names no subsystems; reactions are grouped by the subsystem or pathway that their identifiers have in BiGG, VMH, KEGG or MetaCyc, so a group may be only a fragment of its pathway.

1. Fatty acid  CoA ligase  hexadecanoate (FACOAL160), EC 6.2.1.3
   ATP + CoA + Hexadecanoate (n-C16:0) → AMP + Palmitoyl-CoA (n-C16:0CoA) + Diphosphate  (cytosol)
   Genes: WP_018620412.1

2. Fatty acid  CoA ligase  hexadecenoate (FACOAL161)
   ATP + CoA + Hexadecenoate (n-C16:1) → AMP + Hexadecenoyl-CoA (n-C16:1CoA) + Diphosphate  (cytosol)
   Genes: WP_018620412.1

3. Fatty acid  CoA ligase  octadecenoate (FACOAL181)
   ATP + CoA + Octadecenoate (n-C18:1) → AMP + Octadecenoyl-CoA (n-C18:1CoA) + Diphosphate  (cytosol)
   Genes: WP_018620412.1